Lipoprotein biosynthesis (diacylglyceryl transfer) in Conservatibacter flavescens

Class: Protein modification. Proteins placed by automatic annotation (unreviewed entries).

Member: phosphatidylglycerol--prolipoprotein diacylglyceryl transferase (EC 2.5.1.145). Genes: lgt (CVP05_07060, A0A2M8S293)
  L-cysteinyl-[prolipoprotein] + a 1,2-diacyl-sn-glycero-3-phospho-(1'-sn-glycerol) = an S-1,2-diacyl-sn-glyceryl-L-cysteinyl-[prolipoprotein] + sn-glycerol 1-phosphate + H(+) [RHEA:56712]
